Lipoprotein biosynthesis (signal peptide cleavage) in Pontibacter chinhatensis

Class: Protein modification. Proteins placed by automatic annotation (unreviewed entries).

Other members. Genes: lspA (SAMN05421739_103242, A0A1I2TXN1)
